One subsystem of ecModel_batch_improved (Yeast-Species-GEMs, ec_Schizosaccharomyces_pombe_GEM), a genome-scale metabolic model of Schizosaccharomyces pombe: 12 reactions and 8 genes.

1. methionyl-tRNA synthetase (No1)
   ATP [mitochondrion] + L-methionine [mitochondrion] + tRNA(Met) [mitochondrion] + 0.00067751 prot_O14000 [cytoplasm] → AMP [mitochondrion] + diphosphate [mitochondrion] + Met-tRNA(Met) [mitochondrion]
   Genes: SYMM_SCHPO

2. sulfate adenylyltransferase (No1)
   ATP + H+ + sulphate + 0.00018643 prot_P78937 → 5'-adenylyl sulfate + diphosphate  (cytoplasm)
   Genes: MET3_SCHPO

3. thioredoxin reductase (NADPH) (arm)
   H+ + NADPH + TRX1 disulphide → pmet_r_1038  (cytoplasm)
   Genes: (TRXB_SCHPO and TRX1_SCHPO) or TRXB_SCHPO

4. thioredoxin reductase (NADPH) (No1)
   8.3417e-06 prot_O14463 + pmet_r_1038 + 8.3417e-06 prot_Q92375 → NADP(+) + TRX1  (cytoplasm)
   Genes: TRXB_SCHPO and TRX1_SCHPO

5. thioredoxin reductase (NADPH) (No2)
   pmet_r_1038 + 8.3417e-06 prot_Q92375 → NADP(+) + TRX1  (cytoplasm)
   Genes: TRXB_SCHPO

6. 5-methyltetrahydropteroyltriglutamate-homocysteine S-methyltransferase (No1)
   5-methyltetrahydropteroyltri-L-glutamic acid + L-homocysteine + 0.00061728 prot_Q9UT19 → L-methionine + tetrahydropteroyltri-L-glutamic acid  (cytoplasm)
   Genes: METE_SCHPO

7. methionyl-tRNA synthetase (No1)
   ATP + L-methionine + tRNA(Met) + 0.00067751 prot_Q9UUF2 → AMP + diphosphate + Met-tRNA(Met)  (cytoplasm)
   Genes: SYMC_SCHPO

8. cystathionine b-lyase (No1)
   H2O + L-cystathionine + 2.0202e-06 prot_O94350 → ammonium + L-homocysteine + pyruvate  (cytoplasm)
   Genes: CBL_SCHPO

9. methionine synthase (No1)
   5-methyltetrahydrofolate + L-homocysteine + 0.00061728 prot_Q9UT19 → H+ + L-methionine + THF  (cytoplasm)
   Genes: METE_SCHPO

10. cystathionine gamma-synthase (No1)
   L-cysteine + O-acetyl-L-homoserine + 5.913e-06 prot_O74314 → acetate + H+ + L-cystathionine  (cytoplasm)
   Genes: MET7_SCHPO

11. O-succinylhomoserine lyase (L-cysteine) (reversible) (No1)
   H+ + L-cystathionine + succinate + 5.913e-06 prot_O74314 → L-cysteine + O-succinyl-L-homoserine  (cytoplasm)
   Genes: MET7_SCHPO

12. O-succinylhomoserine lyase (L-cysteine) (No1)
   L-cysteine + O-succinyl-L-homoserine + 5.913e-06 prot_O74314 → H+ + L-cystathionine + succinate  (cytoplasm)
   Genes: MET7_SCHPO

Genes: METE_SCHPO, CBL_SCHPO, MET7_SCHPO, SYMC_SCHPO, SYMM_SCHPO, MET3_SCHPO, TRXB_SCHPO, TRX1_SCHPO

Subsystem: Selenocompound metabolism